EMBL GEMs Comamonas granuli NBRC 101663: Sulfur metabolism
Organism: Comamonas granuli NBRC 101663
4 reactions and 5 genes.
The model file names no subsystems; reactions are grouped by the subsystem or pathway that their identifiers have in BiGG, VMH, KEGG or MetaCyc, so a group may be only a fragment of its pathway.

1. Adenosine 5'-phosphosulfate reductase;, EC 1.8.4.10
   Adenosine 5'-phosphosulfate + Reduced thioredoxin → AMP + 2 H+ + Sulfite + Oxidized thioredoxin  (cytosol)
   Genes: WP_042424324.1

2. Sulfite reductase (NADPH2), EC 1.8.1.2
   5 H+ + 3 NADPH + Sulfite → 3 H2O + Hydrogen sulfide + 3 NADP+  (cytosol)
   Genes: WP_042422239.1 and WP_042424326.1

3. FMNH2 dependent monooxygenase
   Reduced FMN + O2 + Taurine → Aminoacetaldehyde + FMN + H+ + H2O + Sulfite  (cytosol)

4. Aminoacetaldehyde oxidation
   Aminoacetaldehyde + H2O + NAD+ → Glycine + 2 H+ + NADH  (cytosol)
   Genes: WP_042421642.1 or WP_042424466.1